Coenzyme A biosynthesis in Cognatishimia maritima

Class: Cofactor biosynthesis. Proteins placed by automatic annotation (unreviewed entries).

Sub-pathway: CoA from (R)-pantothenate
Step 1 of 5: pantothenate kinase (EC 2.7.1.33). Genes: coaX (SAMN04488044_0026, A0A1M5W725)
  (R)-pantothenate + ATP = (R)-4'-phosphopantothenate + ADP + H(+) [RHEA:16373]
Step 3 of 5: phosphopantothenoylcysteine decarboxylase (EC 4.1.1.36); phosphopantothenate--cysteine ligase (CTP) (EC 6.3.2.5). Genes: coaBC (SAMN04488044_2355, A0A1M5S0S4)
  N-[(R)-4-phosphopantothenoyl]-L-cysteine + H(+) = (R)-4'-phosphopantetheine + CO2 [RHEA:16793]
  (R)-4'-phosphopantothenate + L-cysteine + CTP = N-[(R)-4-phosphopantothenoyl]-L-cysteine + CMP + diphosphate + H(+) [RHEA:19397]
Step 4 of 5: pantetheine-phosphate adenylyltransferase (EC 2.7.7.3). Genes: coaD (SAMN04488044_0612, A0A1M5JD46)
  (R)-4'-phosphopantetheine + ATP + H(+) = 3'-dephospho-CoA + diphosphate [RHEA:19801]
Step 5 of 5: dephospho-CoA kinase (EC 2.7.1.24). Genes: coaE (SAMN04488044_1795, A0A1M5PEG0)
  3'-dephospho-CoA + ATP = ADP + CoA + H(+) [RHEA:18245]
